Glycerophospholipid metabolism in Terracidiphilus gabretensis S55
Subsystem of EMBL GEMs Terracidiphilus gabretensis S55, a genome-scale metabolic model of Terracidiphilus gabretensis S55. It holds 128 reactions and 17 genes.
The model file names no subsystems; reactions are grouped by the subsystem or pathway that their identifiers have in BiGG, VMH, KEGG or MetaCyc, so a group may be only a fragment of its pathway.

reaction | equation | compartment | EC | gene rule | PMID
Acyl-(acyl carrier protein):phosphate acyltransferase (C12:0) | Dodecanoyl-ACP (n-C12:0ACP) + H+ + Phosphate → Acyl carrier protein + Dodecanoly-phosphate (n-C12:0) | cytosol | - | WP_058188142.1 | -
Acyl-phosphate:glycerol-3-phosphate acyltransferase (C12:0) | Dodecanoly-phosphate (n-C12:0) + Glycerol 3-phosphate → 1-dodecanoyl-sn-glycerol 3-phosphate + H+ + Phosphate | cytosol | - | WP_058189586.1 | -
1-tetradecanoyl-sn-glycerol 3-phosphate O-acyltransferase (n-C12:0) | 1-dodecanoyl-sn-glycerol 3-phosphate + Dodecanoyl-ACP (n-C12:0ACP) → Acyl carrier protein + 1,2-didodecanoyl-sn-glycerol 3-phosphate | cytosol | 2.3.1.51 | WP_082661880.1 | -
CDP-diacylglycerol synthetase (n-C12:0) | CTP + H+ + 1,2-didodecanoyl-sn-glycerol 3-phosphate → CDP-1,2-didodecanoylglycerol + Diphosphate | cytosol | 2.7.7.41 | WP_058188879.1 or WP_082661907.1 | -
Phosphatidylglycerol synthase (n-C12:0) | CDP-1,2-didodecanoylglycerol + Glycerol 3-phosphate → CMP + H+ + Phosphatidylglycerophosphate (didodecanoyl, n-C12:0) | cytosol | 2.7.8.5 | WP_058188667.1 or WP_058189452.1 | -
Phosphatidylglycerol phosphate phosphatase (n-C14:0) | H2O + Phosphatidylglycerophosphate (didodecanoyl, n-C12:0) → Phosphatidylglycerol (didodecanoyl, n-C12:0) + Phosphate | cytosol | 3.1.3.27 | WP_058189591.1 | -
Phosphatidylserine syntase (n-C12:0) | CDP-1,2-didodecanoylglycerol + L-Serine → CMP + H+ + Phosphatidylserine (didodecanoyl, n-C12:0) | cytosol | 2.7.8.8 | WP_082662089.1 | -
Phosphatidylserine decarboxylase (n-C12:0) | H+ + Phosphatidylserine (didodecanoyl, n-C12:0) → CO2 + Phosphatidylethanolamine (didodecanoyl, n-C12:0) | cytosol | 4.1.1.65 | WP_082662021.1 | -
Acylphosphatase (C12:0) | Dodecanoly-phosphate (n-C12:0) + H2O → Dodecanoate (n-C12:0) + 2 H+ + Phosphate | cytosol | - | WP_058189464.1 | -
2-acyl-glycerophospho-ethanolamine acyltransferase (n-C12:0) | 2-Acyl-sn-glycero-3-phosphoethanolamine (n-C12:0) + ATP + Dodecanoate (n-C12:0) → AMP + Phosphatidylethanolamine (didodecanoyl, n-C12:0) + Diphosphate | cytosol | - | WP_058189433.1 | -
2-acyl-glycerophospho-glycerol acyltransferase (n-C12:0) | 2-Acyl-sn-glycero-3-phosphoglycerol (n-C12:0) + ATP + Dodecanoate (n-C12:0) → AMP + Phosphatidylglycerol (didodecanoyl, n-C12:0) + Diphosphate | cytosol | - | WP_058189433.1 | -
Acyl-(acyl carrier protein):phosphate acyltransferase (C14:0) | H+ + Myristoyl-ACP (n-C14:0ACP) + Phosphate → Acyl carrier protein + Tetradecanoyl-phosphate (n-C14:0) | cytosol | - | WP_058188142.1 | -
Acyl-phosphate:glycerol-3-phosphate acyltransferase (C14:0) | Glycerol 3-phosphate + Tetradecanoyl-phosphate (n-C14:0) → 1-tetradecanoyl-sn-glycerol 3-phosphate + H+ + Phosphate | cytosol | - | WP_058189586.1 | -
1-tetradecanoyl-sn-glycerol 3-phosphate O-acyltransferase (n-C14:0) | 1-tetradecanoyl-sn-glycerol 3-phosphate + Myristoyl-ACP (n-C14:0ACP) → Acyl carrier protein + 1,2-ditetradecanoyl-sn-glycerol 3-phosphate | cytosol | 2.3.1.51 | WP_082661880.1 | -
CDP-diacylglycerol synthetase (n-C14:0) | CTP + H+ + 1,2-ditetradecanoyl-sn-glycerol 3-phosphate → CDP-1,2-ditetradecanoylglycerol + Diphosphate | cytosol | 2.7.7.41 | WP_058188879.1 or WP_082661907.1 | -
Phosphatidylglycerol synthase (n-C14:0) | CDP-1,2-ditetradecanoylglycerol + Glycerol 3-phosphate → CMP + H+ + Phosphatidylglycerophosphate (ditetradecanoyl, n-C14:0) | cytosol | - | WP_058188667.1 or WP_058189452.1 | -
Phosphatidylglycerol phosphate phosphatase (n-C14:0) | H2O + Phosphatidylglycerophosphate (ditetradecanoyl, n-C14:0) → Phosphatidylglycerol (ditetradecanoyl, n-C14:0) + Phosphate | cytosol | - | WP_058189591.1 | -
Acylphosphatase (C14:0) | H2O + Tetradecanoyl-phosphate (n-C14:0) → 2 H+ + Phosphate + Tetradecanoate (n-C14:0) | cytosol | - | WP_058189464.1 | -
2-acyl-glycerophospho-ethanolamine acyltransferase (n-C14:0) | 2-Acyl-sn-glycero-3-phosphoethanolamine (n-C14:0) + ATP + Tetradecanoate (n-C14:0) → AMP + Phosphatidylethanolamine (ditetradecanoyl, n-C14:0) + Diphosphate | cytosol | - | WP_058189433.1 | -
2-acyl-glycerophospho-glycerol acyltransferase (n-C14:0) | 2-Acyl-sn-glycero-3-phosphoglycerol (n-C14:0) + ATP + Tetradecanoate (n-C14:0) → AMP + Phosphatidylglycerol (ditetradecanoyl, n-C14:0) + Diphosphate | cytosol | - | WP_058189433.1 | -
Acyl-(acyl carrier protein):phosphate acyltransferase (C14:1) | H+ + Phosphate + Cis-tetradec-7-enoyl-[acyl-carrier protein] (n-C14:1) → Acyl carrier protein + Tetradecanoyl-phosphate (n-C14:1) | cytosol | - | WP_058188142.1 | -
Acyl-phosphate:glycerol-3-phosphate acyltransferase (C14:1) | Glycerol 3-phosphate + Tetradecanoyl-phosphate (n-C14:1) → 1-tetradec-7-enoyl-sn-glycerol 3-phosphate + H+ + Phosphate | cytosol | - | WP_058189586.1 | -
1-tetradec-7-enoyl-sn-glycerol 3-phosphate O-acyltransferase (n-C14:1) | 1-tetradec-7-enoyl-sn-glycerol 3-phosphate + Cis-tetradec-7-enoyl-[acyl-carrier protein] (n-C14:1) → Acyl carrier protein + 1,2-ditetradec-7-enoyl-sn-glycerol 3-phosphate | cytosol | 2.3.1.51 | WP_082661880.1 | -
CDP-diacylglycerol synthetase (n-C14:1) | CTP + H+ + 1,2-ditetradec-7-enoyl-sn-glycerol 3-phosphate → CDP-1,2-ditetradec-7-enoylglycerol + Diphosphate | cytosol | 2.7.7.41 | WP_058188879.1 | -
Phosphatidylglycerol synthase (n-C14:1) | CDP-1,2-ditetradec-7-enoylglycerol + Glycerol 3-phosphate → CMP + H+ + Phosphatidylglycerophosphate (ditetradec-7-enoyl, n-C14:1) | cytosol | - | WP_058188667.1 or WP_058189452.1 | -
Phosphatidylglycerol phosphate phosphatase (n-C14:1) | H2O + Phosphatidylglycerophosphate (ditetradec-7-enoyl, n-C14:1) → Phosphatidylglycerol (ditetradec-7-enoyl, n-C14:1) + Phosphate | cytosol | - | WP_058189591.1 | -
Acylphosphatase (C14:1) | H2O + Tetradecanoyl-phosphate (n-C14:1) → 2 H+ + Phosphate + Tetradecenoate (n-C14:1) | cytosol | - | WP_058189464.1 | -
2-acyl-glycerophospho-ethanolamine acyltransferase (n-C14:1) | 2-Acyl-sn-glycero-3-phosphoethanolamine (n-C14:1) + ATP + Tetradecenoate (n-C14:1) → AMP + Phosphatidylethanolamine (ditetradec-7-enoyl, n-C14:1) + Diphosphate | cytosol | - | WP_058189433.1 | -
2-acyl-glycerophospho-glycerol acyltransferase (n-C14:1) | 2-Acyl-sn-glycero-3-phosphoglycerol (n-C14:1) + ATP + Tetradecenoate (n-C14:1) → AMP + Phosphatidylglycerol (ditetradec-7-enoyl, n-C14:1) + Diphosphate | cytosol | - | WP_058189433.1 | -
Acyl-(acyl carrier protein):phosphate acyltransferase (C16:0) | H+ + Palmitoyl-ACP (n-C16:0ACP) + Phosphate → Acyl carrier protein + Hexadecanoyl-phosphate (n-C16:0) | cytosol | - | WP_058188142.1 | -
Acyl-phosphate:glycerol-3-phosphate acyltransferase (C16:0) | Glycerol 3-phosphate + Hexadecanoyl-phosphate (n-C16:0) → 1-hexadecanoyl-sn-glycerol 3-phosphate + H+ + Phosphate | cytosol | - | WP_058189586.1 | -
1-hexadecanoyl-sn-glycerol 3-phosphate O-acyltransferase (n-C16:0) | 1-hexadecanoyl-sn-glycerol 3-phosphate + Palmitoyl-ACP (n-C16:0ACP) → Acyl carrier protein + 1,2-dihexadecanoyl-sn-glycerol 3-phosphate | cytosol | 2.3.1.51 | WP_082661880.1 or WP_082662285.1 | -
CDP-diacylglycerol synthetase (n-C16:0) | CTP + H+ + 1,2-dihexadecanoyl-sn-glycerol 3-phosphate → CDP-1,2-dihexadecanoylglycerol + Diphosphate | cytosol | 2.7.7.41 | WP_058188879.1 or WP_082661907.1 | -
CDPPT160 | CDP-1,2-dihexadecanoylglycerol + Myo-Inositol → CMP + H+ + Phosphatidyl 1D myo inositol | cytosol | - | WP_058186040.1 | -
Phosphatidylglycerol synthase (n-C16:0) | CDP-1,2-dihexadecanoylglycerol + Glycerol 3-phosphate → CMP + H+ + Phosphatidylglycerophosphate (dihexadecanoyl, n-C16:0) | cytosol | 2.7.8.5 | WP_058188667.1 or WP_058189452.1 | -
Phosphatidylglycerol phosphate phosphatase (n-C16:0) | H2O + Phosphatidylglycerophosphate (dihexadecanoyl, n-C16:0) → Phosphatidylglycerol (dihexadecanoyl, n-C16:0) + Phosphate | cytosol | 3.1.3.27 | WP_058189591.1 | -
Phosphatidylserine syntase (n-C16:0) | CDP-1,2-dihexadecanoylglycerol + L-Serine → CMP + H+ + Phosphatidylserine (dihexadecanoyl, n-C16:0) | cytosol | 2.7.8.8 | WP_082662089.1 | -
Phosphatidylserine decarboxylase (n-C16:0) | H+ + Phosphatidylserine (dihexadecanoyl, n-C16:0) → CO2 + Phosphatidylethanolamine (dihexadecanoyl, n-C16:0) | cytosol | 4.1.1.65 | WP_082662021.1 | -
Phosphatidate phosphatase (n-C16:0) | H2O + 1,2-dihexadecanoyl-sn-glycerol 3-phosphate → 1,2-Diacyl-sn-glycerol (dihexadecanoyl, n-C16:0) + Phosphate | cytosol | 3.1.3.4 | WP_058187713.1 | -
Diacylglycerol kinase (n-C16:0) | 1,2-Diacyl-sn-glycerol (dihexadecanoyl, n-C16:0) + ATP → ADP + H+ + 1,2-dihexadecanoyl-sn-glycerol 3-phosphate | cytosol | 2.7.1.107 | - | -
Acylphosphatase (C16:0) | H2O + Hexadecanoyl-phosphate (n-C16:0) → 2 H+ + Hexadecanoate (n-C16:0) + Phosphate | cytosol | - | WP_058189464.1 | -
2-acyl-glycerophospho-ethanolamine acyltransferase (n-C16:0) | 2-Acyl-sn-glycero-3-phosphoethanolamine (n-C16:0) + ATP + Hexadecanoate (n-C16:0) → AMP + Phosphatidylethanolamine (dihexadecanoyl, n-C16:0) + Diphosphate | cytosol | 2.3.1.40 | WP_058189433.1 | -
2-acyl-glycerophospho-glycerol acyltransferase (n-C16:0) | 2-Acyl-sn-glycero-3-phosphoglycerol (n-C16:0) + ATP + Hexadecanoate (n-C16:0) → AMP + Phosphatidylglycerol (dihexadecanoyl, n-C16:0) + Diphosphate | cytosol | - | WP_058189433.1 | -
Acyl-(acyl carrier protein):phosphate acyltransferase (C16:1) | H+ + Cis-hexadec-9-enoyl-[acyl-carrier protein] (n-C16:1) + Phosphate → Acyl carrier protein + Hexadecanoyl-phosphate (n-C16:1) | cytosol | - | WP_058188142.1 | -
Acyl-phosphate:glycerol-3-phosphate acyltransferase (C16:1) | Glycerol 3-phosphate + Hexadecanoyl-phosphate (n-C16:1) → 1-hexadec-9-enoyl-sn-glycerol 3-phosphate + H+ + Phosphate | cytosol | - | WP_058189586.1 | -
1-hexadec-7-enoyl-sn-glycerol 3-phosphate O-acyltransferase (n-C16:1) | 1-hexadec-9-enoyl-sn-glycerol 3-phosphate + Cis-hexadec-9-enoyl-[acyl-carrier protein] (n-C16:1) → Acyl carrier protein + 1,2-dihexadec-9-enoyl-sn-glycerol 3-phosphate | cytosol | 2.3.1.51 | WP_082661880.1 | -
CDP-diacylglycerol synthetase (n-C16:1) | CTP + H+ + 1,2-dihexadec-9-enoyl-sn-glycerol 3-phosphate → CDP-1,2-dihexadec-9-enoylglycerol + Diphosphate | cytosol | 2.7.7.41 | WP_058188879.1 or WP_082661907.1 | -
Phosphatidylglycerol synthase (n-C16:1) | CDP-1,2-dihexadec-9-enoylglycerol + Glycerol 3-phosphate → CMP + H+ + Phosphatidylglycerophosphate (dihexadec-9-enoyl, n-C16:1) | cytosol | 2.7.8.5 | WP_058188667.1 or WP_058189452.1 | -
Phosphatidylglycerol phosphate phosphatase (n-C16:1) | H2O + Phosphatidylglycerophosphate (dihexadec-9-enoyl, n-C16:1) → Phosphatidylglycerol (dihexadec-9-enoyl, n-C16:1) + Phosphate | cytosol | 3.1.3.27 | WP_058189591.1 | -
Phosphatidylserine syntase (n-C16:1) | CDP-1,2-dihexadec-9-enoylglycerol + L-Serine → CMP + H+ + Phosphatidylserine (dihexadec-9-enoyl, n-C16:1) | cytosol | 2.7.8.8 | WP_082662089.1 | -
Phosphatidylserine decarboxylase (n-C16:1) | H+ + Phosphatidylserine (dihexadec-9-enoyl, n-C16:1) → CO2 + Phosphatidylethanolamine (dihexadec-9enoyl, n-C16:1) | cytosol | 4.1.1.65 | WP_082662021.1 | -
Acylphosphatase (C16:1) | H2O + Hexadecanoyl-phosphate (n-C16:1) → 2 H+ + Hexadecenoate (n-C16:1) + Phosphate | cytosol | - | WP_058189464.1 | -
2-acyl-glycerophospho-ethanolamine acyltransferase (n-C16:1) | 2-Acyl-sn-glycero-3-phosphoethanolamine (n-C16:1) + ATP + Hexadecenoate (n-C16:1) → AMP + Phosphatidylethanolamine (dihexadec-9enoyl, n-C16:1) + Diphosphate | cytosol | - | WP_058189433.1 | -
2-acyl-glycerophospho-glycerol acyltransferase (n-C16:1) | 2-Acyl-sn-glycero-3-phosphoglycerol (n-C16:1) + ATP + Hexadecenoate (n-C16:1) → AMP + Phosphatidylglycerol (dihexadec-9-enoyl, n-C16:1) + Diphosphate | cytosol | - | WP_058189433.1 | -
Acyl-(acyl carrier protein):phosphate acyltransferase (C18:0) | H+ + Octadecanoyl-ACP (n-C18:0ACP) + Phosphate → Acyl carrier protein + Octadecanoyl-phosphate (n-C18:0) | cytosol | - | WP_058188142.1 | -
Acyl-phosphate:glycerol-3-phosphate acyltransferase (C18:0) | Glycerol 3-phosphate + Octadecanoyl-phosphate (n-C18:0) → 1-octadecanoyl-sn-glycerol 3-phosphate + H+ + Phosphate | cytosol | - | WP_058189586.1 | -
1-octadecanoyl-sn-glycerol 3-phosphate O-acyltransferase (n-C18:0) | 1-octadecanoyl-sn-glycerol 3-phosphate + Octadecanoyl-ACP (n-C18:0ACP) → Acyl carrier protein + 1,2-dioctadecanoyl-sn-glycerol 3-phosphate | cytosol | 2.3.1.51 | WP_082661880.1 | -
CDP-diacylglycerol synthetase (n-C18:0) | CTP + H+ + 1,2-dioctadecanoyl-sn-glycerol 3-phosphate → CDP-1,2-dioctadecanoylglycerol + Diphosphate | cytosol | 2.7.7.41 | WP_058188879.1 or WP_082661907.1 | -
Phosphatidylglycerol synthase (n-C18:0) | CDP-1,2-dioctadecanoylglycerol + Glycerol 3-phosphate → CMP + H+ + Phosphatidylglycerophosphate (dioctadecanoyl, n-C18:0) | cytosol | 2.7.8.5 | WP_058188667.1 or WP_058189452.1 | -
Phosphatidylglycerol phosphate phosphatase (n-C18:0) | H2O + Phosphatidylglycerophosphate (dioctadecanoyl, n-C18:0) → Phosphatidylglycerol (dioctadecanoyl, n-C18:0) + Phosphate | cytosol | 3.1.3.27 | WP_058189591.1 | -
Phosphatidylserine syntase (n-C18:0) | CDP-1,2-dioctadecanoylglycerol + L-Serine → CMP + H+ + Phosphatidylserine (dioctadecanoyl, n-C18:0) | cytosol | 2.7.8.8 | WP_082662089.1 | -
Phosphatidylserine decarboxylase (n-C18:0) | H+ + Phosphatidylserine (dioctadecanoyl, n-C18:0) → CO2 + Phosphatidylethanolamine (dioctadecanoyl, n-C18:0) | cytosol | 4.1.1.65 | WP_082662021.1 | -
Acylphosphatase (C18:0) | H2O + Octadecanoyl-phosphate (n-C18:0) → 2 H+ + Octadecanoate (n-C18:0) + Phosphate | cytosol | - | WP_058189464.1 | -
2-acyl-glycerophospho-ethanolamine acyltransferase (n-C18:0) | 2-Acyl-sn-glycero-3-phosphoethanolamine (n-C18:0) + ATP + Octadecanoate (n-C18:0) → AMP + Phosphatidylethanolamine (dioctadecanoyl, n-C18:0) + Diphosphate | cytosol | 2.3.1.40 | WP_058189433.1 | -
2-acyl-glycerophospho-glycerol acyltransferase (n-C18:0) | 2-Acyl-sn-glycero-3-phosphoglycerol (n-C18:0) + ATP + Octadecanoate (n-C18:0) → AMP + Phosphatidylglycerol (dioctadecanoyl, n-C18:0) + Diphosphate | cytosol | - | WP_058189433.1 | -
Acyl-(acyl carrier protein):phosphate acyltransferase (C18:1) | H+ + Cis-octadec-11-enoyl-[acyl-carrier protein] (n-C18:1) + Phosphate → Acyl carrier protein + Octadecanoyl-phosphate (n-C18:1) | cytosol | - | WP_058188142.1 | -
Acyl-phosphate:glycerol-3-phosphate acyltransferase (C18:1) | Glycerol 3-phosphate + Octadecanoyl-phosphate (n-C18:1) → 1-octadec-11-enoyl-sn-glycerol 3-phosphate + H+ + Phosphate | cytosol | - | WP_058189586.1 | -
1-octadec-7-enoyl-sn-glycerol 3-phosphate O-acyltransferase (n-C18:1) | 1-octadec-11-enoyl-sn-glycerol 3-phosphate + Cis-octadec-11-enoyl-[acyl-carrier protein] (n-C18:1) → Acyl carrier protein + 1,2-dioctadec-11-enoyl-sn-glycerol 3-phosphate | cytosol | 2.3.1.51 | WP_082661880.1 | -
CDP-diacylglycerol synthetase (n-C18:1) | CTP + H+ + 1,2-dioctadec-11-enoyl-sn-glycerol 3-phosphate → CDP-1,2-dioctadec-11-enoylglycerol + Diphosphate | cytosol | 2.7.7.41 | WP_058188879.1 or WP_082661907.1 | -
Phosphatidylglycerol synthase (n-C18:1) | CDP-1,2-dioctadec-11-enoylglycerol + Glycerol 3-phosphate → CMP + H+ + Phosphatidylglycerophosphate (dioctadec-11-enoyl, n-C18:1) | cytosol | 2.7.8.5 | WP_058188667.1 or WP_058189452.1 | -
Phosphatidylglycerol phosphate phosphatase (n-C18:1) | H2O + Phosphatidylglycerophosphate (dioctadec-11-enoyl, n-C18:1) → Phosphatidylglycerol (dioctadec-11-enoyl, n-C18:1) + Phosphate | cytosol | 3.1.3.27 | WP_058189591.1 | -
Phosphatidylserine syntase (n-C18:1) | CDP-1,2-dioctadec-11-enoylglycerol + L-Serine → CMP + H+ + Phosphatidylserine (dioctadec-11-enoyl, n-C18:1) | cytosol | 2.7.8.8 | WP_082662089.1 | -
Phosphatidylserine decarboxylase (n-C18:1) | H+ + Phosphatidylserine (dioctadec-11-enoyl, n-C18:1) → CO2 + Phosphatidylethanolamine (dioctadec-11-enoyl, n-C18:1) | cytosol | 4.1.1.65 | WP_082662021.1 | -
Acylphosphatase (C18:1) | H2O + Octadecanoyl-phosphate (n-C18:1) → 2 H+ + Octadecenoate (n-C18:1) + Phosphate | cytosol | - | WP_058189464.1 | -
2-acyl-glycerophospho-glycerol acyltransferase (n-C18:1) | 2-Acyl-sn-glycero-3-phosphoglycerol (n-C18:1) + ATP + Octadecenoate (n-C18:1) → AMP + Phosphatidylglycerol (dioctadec-11-enoyl, n-C18:1) + Diphosphate | cytosol | - | WP_058189433.1 | -
Lysophospholipase L2 (2-acylglycerophosphoethanolamine, n-C16:1) | 2-Acyl-sn-glycero-3-phosphoethanolamine (n-C16:1) + H2O → Sn-Glycero-3-phosphoethanolamine + H+ + Hexadecenoate (n-C16:1) | cytosol | - | - | -
Glycerophosphodiester phosphodiesterase (Glycerophosphoethanolamine) | Sn-Glycero-3-phosphoethanolamine + H2O → Ethanolamine + Glycerol 3-phosphate + H+ | cytosol | 3.1.4.46 | - | -
Glycerol-3-phosphate dehydrogenase (NAD) | Glycerol 3-phosphate + NAD+ ⇌ Dihydroxyacetone phosphate + H+ + NADH | cytosol | 1.1.1.94 | WP_058189585.1 | -
Lysophospholipase L2 (2-acylglycerophosphoglycerol, n-C12:0) | 2-Acyl-sn-glycero-3-phosphoglycerol (n-C12:0) + H2O → Dodecanoate (n-C12:0) + Glycerophosphoglycerol + H+ | cytosol | - | - | -
Glycerophosphodiester phosphodiesterase (Glycerophosphoglycerol) | Glycerophosphoglycerol + H2O → Glycerol + Glycerol 3-phosphate + H+ | cytosol | 3.1.4.46 | - | -
Lysophospholipase L2 (2-acylglycerophosphoglycerol, n-C14:0) | 2-Acyl-sn-glycero-3-phosphoglycerol (n-C14:0) + H2O → Glycerophosphoglycerol + H+ + Tetradecanoate (n-C14:0) | cytosol | - | - | -
Lysophospholipase L2 (2-acylglycerophosphoglycerol, n-C16:0) | 2-Acyl-sn-glycero-3-phosphoglycerol (n-C16:0) + H2O → Glycerophosphoglycerol + H+ + Hexadecanoate (n-C16:0) | cytosol | - | - | -
Lysophospholipase L2 (2-acylglycerophosphoglycerol, n-C18:0) | 2-Acyl-sn-glycero-3-phosphoglycerol (n-C18:0) + H2O → Glycerophosphoglycerol + H+ + Octadecanoate (n-C18:0) | cytosol | - | - | -
Lysophospholipase L2 (2-acylglycerophosphoglycerol, n-C18:1) | 2-Acyl-sn-glycero-3-phosphoglycerol (n-C18:1) + H2O → Glycerophosphoglycerol + H+ + Octadecenoate (n-C18:1) | cytosol | - | - | -
Phosphatidylglycerol phosphate phosphatase (periplasm, n-C14:0) | H2O + Phosphatidylglycerophosphate (didodecanoyl, n-C12:0) → Phosphatidylglycerol (didodecanoyl, n-C12:0) + Phosphate | periplasm | 3.1.3.27 | WP_058189591.1 | -
Phospholipase A1 (phosphatidylglycerol, n-C12:0) (periplasm) | H2O + Phosphatidylglycerol (didodecanoyl, n-C12:0) → 2-Acyl-sn-glycero-3-phosphoglycerol (n-C12:0) + Dodecanoate (n-C12:0) + H+ | periplasm | - | - | -
Phosphatidylglycerol phosphate phosphatase (periplasm, n-C14:0) | H2O + Phosphatidylglycerophosphate (ditetradecanoyl, n-C14:0) → Phosphatidylglycerol (ditetradecanoyl, n-C14:0) + Phosphate | periplasm | - | WP_058189591.1 | -
Phospholipase A1 (phosphatidylglycerol, n-C14:0) (periplasm) | H2O + Phosphatidylglycerol (ditetradecanoyl, n-C14:0) → 2-Acyl-sn-glycero-3-phosphoglycerol (n-C14:0) + H+ + Tetradecanoate (n-C14:0) | periplasm | - | - | -
Phosphatidylglycerol phosphate phosphatase (periplasm, n-C14:1) | H2O + Phosphatidylglycerophosphate (ditetradec-7-enoyl, n-C14:1) → Phosphatidylglycerol (ditetradec-7-enoyl, n-C14:1) + Phosphate | periplasm | - | WP_058189591.1 | -
Cardiolipin synthase (periplasmic, n-C14:1) | 2 Phosphatidylglycerol (ditetradec-7-enoyl, n-C14:1) ⇌ Cardiolipin (tetratetradec-7-enoyl, n-C14:1) + Glycerol | periplasm | - | - | -
Cardiolipin hydrolase (periplasm, n-C14:1) | Cardiolipin (tetratetradec-7-enoyl, n-C14:1) + H2O → H+ + 1,2-ditetradec-7-enoyl-sn-glycerol 3-phosphate + Phosphatidylglycerol (ditetradec-7-enoyl, n-C14:1) | periplasm | - | - | -
Phospholipase A2 (phosphatidate, n-C14:1) (periplasm) | H2O + 1,2-ditetradec-7-enoyl-sn-glycerol 3-phosphate → 1-tetradec-7-enoyl-sn-glycerol 3-phosphate + H+ + Tetradecenoate (n-C14:1) | periplasm | 3.1.1.4 | - | -
Lysophospholipase L1 (2-acylglycerophosphotidate, n-C14:1) (periplasm) | 1-tetradec-7-enoyl-sn-glycerol 3-phosphate + H2O → Glycerol 3-phosphate + H+ + Tetradecenoate (n-C14:1) | periplasm | 3.1.1.5 | WP_058189376.1 | -
Phospholipase A1 (phosphatidylglycerol, n-C14:1) (periplasm) | H2O + Phosphatidylglycerol (ditetradec-7-enoyl, n-C14:1) → 2-Acyl-sn-glycero-3-phosphoglycerol (n-C14:1) + H+ + Tetradecenoate (n-C14:1) | periplasm | - | - | -
Cardiolipin synthase (periplasmic, n-C16:1) | 2 Phosphatidylglycerol (dihexadec-9-enoyl, n-C16:1) ⇌ Cardiolipin (tetrahexadec-9-enoyl, n-C16:1) + Glycerol | periplasm | - | - | -
Cardiolipin hydrolase (periplasm, n-C16:1) | Cardiolipin (tetrahexadec-9-enoyl, n-C16:1) + H2O → H+ + 1,2-dihexadec-9-enoyl-sn-glycerol 3-phosphate + Phosphatidylglycerol (dihexadec-9-enoyl, n-C16:1) | periplasm | - | - | -
Phospholipase A2 (phosphatidate, n-C16:1) (periplasm) | H2O + 1,2-dihexadec-9-enoyl-sn-glycerol 3-phosphate → 1-hexadec-9-enoyl-sn-glycerol 3-phosphate + H+ + Hexadecenoate (n-C16:1) | periplasm | - | - | -
Lysophospholipase L1 (2-acylglycerophosphotidate, n-C16:1) (periplasm) | 1-hexadec-9-enoyl-sn-glycerol 3-phosphate + H2O → Glycerol 3-phosphate + H+ + Hexadecenoate (n-C16:1) | periplasm | - | WP_058189376.1 | -
Phospholipase A1 (phosphatidylglycerol, n-C16:1) (periplasm) | H2O + Phosphatidylglycerol (dihexadec-9-enoyl, n-C16:1) → 2-Acyl-sn-glycero-3-phosphoglycerol (n-C16:1) + H+ + Hexadecenoate (n-C16:1) | periplasm | - | - | -
Phosphatidylglycerol phosphate phosphatase (periplasm, n-C16:0) | H2O + Phosphatidylglycerophosphate (dihexadecanoyl, n-C16:0) → Phosphatidylglycerol (dihexadecanoyl, n-C16:0) + Phosphate | periplasm | 3.1.3.27 | WP_058189591.1 | -
Phospholipase A1 (phosphatidylglycerol, n-C16:0) (periplasm) | H2O + Phosphatidylglycerol (dihexadecanoyl, n-C16:0) → 2-Acyl-sn-glycero-3-phosphoglycerol (n-C16:0) + H+ + Hexadecanoate (n-C16:0) | periplasm | - | - | -
Phosphatidylglycerol phosphate phosphatase (periplasm, n-C16:1) | H2O + Phosphatidylglycerophosphate (dihexadec-9-enoyl, n-C16:1) → Phosphatidylglycerol (dihexadec-9-enoyl, n-C16:1) + Phosphate | periplasm | 3.1.3.27 | WP_058189591.1 | -
Phosphatidylglycerol phosphate phosphatase (periplasm, n-C18:0) | H2O + Phosphatidylglycerophosphate (dioctadecanoyl, n-C18:0) → Phosphatidylglycerol (dioctadecanoyl, n-C18:0) + Phosphate | periplasm | 3.1.3.27 | WP_058189591.1 | -
Phospholipase A1 (phosphatidylglycerol, n-C18:0) (periplasm) | H2O + Phosphatidylglycerol (dioctadecanoyl, n-C18:0) → 2-Acyl-sn-glycero-3-phosphoglycerol (n-C18:0) + H+ + Octadecanoate (n-C18:0) | periplasm | - | - | -
Phosphatidylglycerol phosphate phosphatase (periplasm, n-C18:1) | H2O + Phosphatidylglycerophosphate (dioctadec-11-enoyl, n-C18:1) → Phosphatidylglycerol (dioctadec-11-enoyl, n-C18:1) + Phosphate | periplasm | 3.1.3.27 | WP_058189591.1 | -
Phospholipase A1 (phosphatidylglycerol, n-C18:1) (periplasm) | H2O + Phosphatidylglycerol (dioctadec-11-enoyl, n-C18:1) → 2-Acyl-sn-glycero-3-phosphoglycerol (n-C18:1) + H+ + Octadecenoate (n-C18:1) | periplasm | - | - | -
Phospholipase A1 (phosphatidylethanolamine, n-C12:0) (periplasm) | H2O + Phosphatidylethanolamine (didodecanoyl, n-C12:0) → 2-Acyl-sn-glycero-3-phosphoethanolamine (n-C12:0) + Dodecanoate (n-C12:0) + H+ | periplasm | - | - | -
Phospholipase A1 (phosphatidylethanolamine, n-C14:0) (periplasm) | H2O + Phosphatidylethanolamine (ditetradecanoyl, n-C14:0) → 2-Acyl-sn-glycero-3-phosphoethanolamine (n-C14:0) + H+ + Tetradecanoate (n-C14:0) | periplasm | - | - | -
Phospholipase A1 (phosphatidylethanolamine, n-C14:1) (periplasm) | H2O + Phosphatidylethanolamine (ditetradec-7-enoyl, n-C14:1) → 2-Acyl-sn-glycero-3-phosphoethanolamine (n-C14:1) + H+ + Tetradecenoate (n-C14:1) | periplasm | - | - | -
Phospholipase A1 (phosphatidylethanolamine, n-C16:1) (periplasm) | H2O + Phosphatidylethanolamine (dihexadec-9enoyl, n-C16:1) → 2-Acyl-sn-glycero-3-phosphoethanolamine (n-C16:1) + H+ + Hexadecenoate (n-C16:1) | periplasm | - | - | -
Phospholipase A2 (phosphatidate, n-C12:0) (periplasm) | H2O + 1,2-didodecanoyl-sn-glycerol 3-phosphate → 1-dodecanoyl-sn-glycerol 3-phosphate + Dodecanoate (n-C12:0) + H+ | periplasm | 3.1.1.4 | - | -
Lysophospholipase L1 (2-acylglycerophosphotidate, n-C12:0) (periplasm) | 1-dodecanoyl-sn-glycerol 3-phosphate + H2O → Dodecanoate (n-C12:0) + Glycerol 3-phosphate + H+ | periplasm | 3.1.1.5 | WP_058189376.1 | -
Phospholipase A2 (phosphatidate, n-C14:0) (periplasm) | H2O + 1,2-ditetradecanoyl-sn-glycerol 3-phosphate → 1-tetradecanoyl-sn-glycerol 3-phosphate + H+ + Tetradecanoate (n-C14:0) | periplasm | 3.1.1.4 | - | -
Lysophospholipase L1 (2-acylglycerophosphotidate, n-C14:0) (periplasm) | 1-tetradecanoyl-sn-glycerol 3-phosphate + H2O → Glycerol 3-phosphate + H+ + Tetradecanoate (n-C14:0) | periplasm | 3.1.1.5 | WP_058189376.1 | -
Phospholipase A2 (phosphatidate, n-C16:0) (periplasm) | H2O + 1,2-dihexadecanoyl-sn-glycerol 3-phosphate → 1-hexadecanoyl-sn-glycerol 3-phosphate + H+ + Hexadecanoate (n-C16:0) | periplasm | 3.1.1.4 | - | -
Lysophospholipase L1 (2-acylglycerophosphotidate, n-C16:0) (periplasm) | 1-hexadecanoyl-sn-glycerol 3-phosphate + H2O → Glycerol 3-phosphate + H+ + Hexadecanoate (n-C16:0) | periplasm | 3.1.1.5 | WP_058189376.1 | -
Phospholipase A2 (phosphatidate, n-C18:0) (periplasm) | H2O + 1,2-dioctadecanoyl-sn-glycerol 3-phosphate → 1-octadecanoyl-sn-glycerol 3-phosphate + H+ + Octadecanoate (n-C18:0) | periplasm | 3.1.1.4 | - | -
Lysophospholipase L1 (2-acylglycerophosphotidate, n-C18:0) (periplasm) | 1-octadecanoyl-sn-glycerol 3-phosphate + H2O → Glycerol 3-phosphate + H+ + Octadecanoate (n-C18:0) | periplasm | 3.1.1.5 | WP_058189376.1 | -
Phospholipase A2 (phosphatidate, n-C18:1) (periplasm) | H2O + 1,2-dioctadec-11-enoyl-sn-glycerol 3-phosphate → 1-octadec-11-enoyl-sn-glycerol 3-phosphate + H+ + Octadecenoate (n-C18:1) | periplasm | - | - | -
Lysophospholipase L1 (2-acylglycerophosphotidate, n-C18:1) (periplasm) | 1-octadec-11-enoyl-sn-glycerol 3-phosphate + H2O → Glycerol 3-phosphate + H+ + Octadecenoate (n-C18:1) | periplasm | - | WP_058189376.1 | -
Phospholipase A2 (phosphatidylethanolamine, n-C12:0) (periplasm) | H2O + Phosphatidylethanolamine (didodecanoyl, n-C12:0) → 1-Acyl-sn-glycero-3-phosphoethanolamine (n-C12:0) + Dodecanoate (n-C12:0) + H+ | periplasm | - | - | -
Lysophospholipase L1 (2-acylglycerophosphoethanolamine, n-C12:0) (periplasm) | 1-Acyl-sn-glycero-3-phosphoethanolamine (n-C12:0) + H2O → Dodecanoate (n-C12:0) + Sn-Glycero-3-phosphoethanolamine + H+ | periplasm | - | WP_058189376.1 | -
Phospholipase A2 (phosphatidylethanolamine, n-C16:0) (periplasm) | H2O + Phosphatidylethanolamine (dihexadecanoyl, n-C16:0) → 1-Acyl-sn-glycero-3-phosphoethanolamine (n-C16:0) + H+ + Hexadecanoate (n-C16:0) | periplasm | - | - | -
Lysophospholipase L1 (2-acylglycerophosphoethanolamine, n-C16:0) (periplasm) | 1-Acyl-sn-glycero-3-phosphoethanolamine (n-C16:0) + H2O → Sn-Glycero-3-phosphoethanolamine + H+ + Hexadecanoate (n-C16:0) | periplasm | - | WP_058189376.1 | -
Phospholipase A2 (phosphatidylethanolamine, n-C18:0) (periplasm) | H2O + Phosphatidylethanolamine (dioctadecanoyl, n-C18:0) → 1-Acyl-sn-glycero-3-phosphoethanolamine (n-C18:0) + H+ + Octadecanoate (n-C18:0) | periplasm | - | - | -
Lysophospholipase L1 (2-acylglycerophosphoethanolamine, n-C18:0) (periplasm) | 1-Acyl-sn-glycero-3-phosphoethanolamine (n-C18:0) + H2O → Sn-Glycero-3-phosphoethanolamine + H+ + Octadecanoate (n-C18:0) | periplasm | - | WP_058189376.1 | -
Phospholipase A2 (phosphatidylethanolamine, n-C18:1) (periplasm) | H2O + Phosphatidylethanolamine (dioctadec-11-enoyl, n-C18:1) → 1-Acyl-sn-glycero-3-phosphoethanolamine (n-C18:1) + H+ + Octadecenoate (n-C18:1) | periplasm | - | - | -
Lysophospholipase L1 (2-acylglycerophosphoethanolamine, n-C18:1) (periplasm) | 1-Acyl-sn-glycero-3-phosphoethanolamine (n-C18:1) + H2O → Sn-Glycero-3-phosphoethanolamine + H+ + Octadecenoate (n-C18:1) | periplasm | - | WP_058189376.1 | -